Lipid metabolism > lipid degradation > sphingolipid degradation > glucosylceramidase (GCD)
Sequoiadendron giganteum, MapMan bin assignment (PLAZA 5.0)

Identifier: 5.7.5.1
Parent bin: Lipid metabolism > lipid degradation > sphingolipid degradation

Genes assigned to this bin (4):
SEGI_41208, SEGI_40662, SEGI_29816, SEGI_18048
